Lipoprotein biosynthesis (N-acyl transfer) in Candidatus Venteria ishoeyi

Class: Protein modification. Proteins placed by automatic annotation (unreviewed entries).

Member: apolipoprotein N-acyltransferase (EC 2.3.1.269). Genes: lnt (MBHS_03163, A0A1H6FB30)
  N-terminal S-1,2-diacyl-sn-glyceryl-L-cysteinyl-[lipoprotein] + a glycerophospholipid = N-acyl-S-1,2-diacyl-sn-glyceryl-L-cysteinyl-[lipoprotein] + a 2-acyl-sn-glycero-3-phospholipid + H(+) [RHEA:48228]
